Organism: Pseudoalteromonas amylolytica. Proteins placed by automatic annotation (unreviewed entries).

Member: phosphatidylglycerol--prolipoprotein diacylglyceryl transferase (EC 2.5.1.145). Genes: lgt (BET10_08815, A0A1S1MV33)
  L-cysteinyl-[prolipoprotein] + a 1,2-diacyl-sn-glycero-3-phospho-(1'-sn-glycerol) = an S-1,2-diacyl-sn-glyceryl-L-cysteinyl-[prolipoprotein] + sn-glycerol 1-phosphate + H(+) [RHEA:56712]

Pathway: lipoprotein biosynthesis (diacylglyceryl transfer) (protein modification) in Pseudoalteromonas amylolytica.
